L-phenylalanine biosynthesis in Sphingorhabdus contaminans

Class: Amino-acid biosynthesis. Proteins placed by automatic annotation (unreviewed entries).

Sub-pathway: phenylpyruvate from prephenate
Step 1 of 1: prephenate dehydratase (EC 4.2.1.51). Genes: FOM92_07025 (A0A553WK79)
  prephenate + H(+) = 3-phenylpyruvate + CO2 + H2O [RHEA:21648]
